Phenylalanine metabolism - Hemicordylus capensis (graceful crag lizard)
KEGG pathway hcg00360
Organism: Hemicordylus capensis (graceful crag lizard) (Eukaryotes > Animals > Reptiles > Squamata)
Genes are placed on KEGG's reference pathway by orthology. The organism may not use every step.
Class: Metabolism > Amino acid metabolism

## Reactions
Phenylpyruvate <=> L-Phenylalanine. L-Phenylalanine + 2-Oxoglutarate <=> Phenylpyruvate + L-Glutamate (R00694, EC 2.6.1.1, 2.6.1.5). Catalysed by tyrosine aminotransferase: TAT (128334132); aspartate aminotransferase, cytoplasmic: GOT1L1 (128333512), GOT1 (128351767); aspartate aminotransferase, mitochondrial: GOT2 (128334423).
Phenylpyruvate => 2-Hydroxyphenylacetate. Phenylpyruvate + Oxygen <=> 2-Hydroxyphenylacetate + CO2 (R01372, EC 1.13.11.27). Catalysed by 4-hydroxyphenylpyruvate dioxygenase: HPD (128338144).
Phenylacetaldehyde <=> Phenylacetic acid. Phenylacetaldehyde + NAD+ + H2O <=> Phenylacetic acid + NADH + H+ (R02536, EC 1.2.1.5). Catalysed by aldehyde dehydrogenase (NAD(P)+): ALDH3B1 (128341128).
Phenylacetaldehyde <=> Phenylacetic acid. Phenylacetaldehyde + NADP+ + H2O <=> Phenylacetic acid + NADPH + H+ (R02537, EC 1.2.1.5). Catalysed by aldehyde dehydrogenase (NAD(P)+): ALDH3B1.
Phenylpyruvate <=> 2-Hydroxy-3-phenylpropenoate (R01378, EC 5.3.2.1). Catalysed by phenylpyruvate tautomerase: MIF (128337795).
L-Phenylalanine => Phenylpyruvate. L-Phenylalanine + H2O + Oxygen <=> Phenylpyruvate + Ammonia + Hydrogen peroxide (R00689, EC 1.4.3.2). Catalysed by L-amino-acid oxidase: 128343970, 128343971, 128343972, 128343973, 128344479.
L-Phenylalanine => Phenethylamine. L-Phenylalanine <=> Phenethylamine + CO2 (R00699, EC 4.1.1.28). Catalysed by aromatic-L-amino-acid/L-tryptophan decarboxylase: DDC (128330394).
Phenethylamine <=> Phenylacetaldehyde. Phenethylamine + Oxygen + H2O <=> Phenylacetaldehyde + Ammonia + Hydrogen peroxide (R02613, EC 1.4.3.21, 1.4.3.4). Catalysed by monoamine oxidase: 128350393, 128350419; primary-amine oxidase: 128329249, 128329250, 128330710, 128331323, 128350614, 128350616, 128350617, 128350618, 128350619.
L-Phenylalanine => L-Tyrosine. Tetrahydrobiopterin + L-Phenylalanine + Oxygen <=> Dihydrobiopterin + L-Tyrosine + H2O (R01795, EC 1.14.16.1). Catalysed by phenylalanine-4-hydroxylase: PAH (128327774).
